Pathway: Mismatch repair - Frigoriglobus tundricola
KEGG pathway ftj03430
Organism: Frigoriglobus tundricola (Prokaryotes > Bacteria > Planctomycetota > Frigoriglobus)
The steps and any description are KEGG's general ones. This genome's genes are matched to them by orthology.
Class: Genetic Information Processing > Replication and repair

DNA mismatch repair (MMR) is a highly conserved biological pathway that plays a key role in maintaining genomic stability. MMR corrects DNA mismatches generated during DNA replication, thereby preventing mutations from becoming permanent in dividing cells. MMR also suppresses homologous recombination and was recently shown to play a role in DNA damage signaling. Defects in MMR are associated with genome-wide instability, predisposition to certain types of cancer including HNPCC, resistance to certain chemotherapeutic agents, and abnormalities in meiosis and sterility in mammalian systems. The Escherichia coli MMR pathway has been extensively studied and is well characterized. In E. coli, the mismatch-activated MutS-MutL-ATP complex licenses MutH to incise the nearest unmethylated GATC sequence. UvrD and an exonuclease generate a gap. This gap is filled by pol III and DNA ligase. The GATC sites are then methylated by Dam. Several human MMR proteins have been identified based on their homology to E. coli MMR proteins. These include human homologs of MutS and MutL. Although E. coli MutS and MutL proteins are homodimers, human MutS and MutL homologs are heterodimers. The role of hemimethylated dGATC sites as a signal for strand discrimination is not conserved from E. coli to human. Human MMR is presumed to be nick-directed in vivo, and is thought to discriminate daughter and template strands using a strand-specific nick.

Genes:
- FTUN_6769: DNA mismatch repair protein MutS [K03555]
- FTUN_8133: Recombination inhibitory protein MutS2 [K07456]
- FTUN_1850: DNA mismatch repair protein MutL [K03572]
- FTUN_1128: ATP-dependent DNA helicase UvrD/PcrA [K03657; EC 5.6.2.4]
- FTUN_4481: Exodeoxyribonuclease VII large subunit [K03601; EC 3.1.11.6]
- FTUN_4482: Exodeoxyribonuclease VII small subunit [K03602; EC 3.1.11.6]
- FTUN_7005: Single-stranded-DNA-specific exonuclease RecJ [K07462; EC 3.1.-.-]
- FTUN_1779: Single-stranded DNA-binding protein [K03111]
- FTUN_3380: DNA polymerase III alpha subunit [K02337; EC 2.7.7.7]
- FTUN_3742: DNA polymerase III beta subunit [K02338; EC 2.7.7.7]
- FTUN_7088: DNA polymerase III subunits gamma and tau [K02343; EC 2.7.7.7]
- FTUN_3092: DNA polymerase III delta subunit [K02340; EC 2.7.7.7]
- FTUN_8355: DNA polymerase III delta prime subunit [K02341; EC 2.7.7.7]
- FTUN_6487: Exonuclease [K02342; EC 2.7.7.7]
- FTUN_5419: DNA ligase (NAD(+)) [K01972; EC 6.5.1.2]
- FTUN_7879: D12 class N6 adenine-specific DNA methyltransferase [K06223; EC 2.1.1.72]
